Tricarboxylic acid cycle in Cellulomonas flavigena DSM 20109

Class: Carbohydrate metabolism. Proteins placed by automatic annotation (unreviewed entries).

Sub-pathway: succinyl-CoA from 2-oxoglutarate (dehydrogenase route)
Step 1 of 1: dihydrolipoyllysine-residue succinyltransferase (EC 2.3.1.61); oxoglutarate dehydrogenase (succinyl-transferring) (EC 1.2.4.2). Genes: Cfla_1219 (D5UBM6)
  N(6)-[(R)-dihydrolipoyl]-L-lysyl-[protein] + succinyl-CoA = N(6)-[(R)-S(8)-succinyldihydrolipoyl]-L-lysyl-[protein] + CoA [RHEA:15213]
  N(6)-[(R)-lipoyl]-L-lysyl-[protein] + 2-oxoglutarate + H(+) = N(6)-[(R)-S(8)-succinyldihydrolipoyl]-L-lysyl-[protein] + CO2 [RHEA:12188]

Sub-pathway: succinate from succinyl-CoA (ligase route)
Step 1 of 1: succinate--CoA ligase (ADP-forming) (EC 6.2.1.5); succinate--CoA ligase (GDP-forming) (EC 6.2.1.4). Genes: sucD (Cfla_2536, D5UI79), sucC (Cfla_2537, D5UI80)
  succinate + ATP + CoA = succinyl-CoA + ADP + phosphate [RHEA:17661]
  GTP + succinate + CoA = succinyl-CoA + GDP + phosphate [RHEA:22120]

Sub-pathway: fumarate from succinate (eukaryal route)
Step 1 of 1: succinate dehydrogenase (EC 1.3.5.1). Genes: Cfla_1015 (D5UKV3)
  a quinone + succinate = fumarate + a quinol [RHEA:40523]

Sub-pathway: (S)-malate from fumarate
Step 1 of 1: fumarate hydratase (EC 4.2.1.2). Genes: fumC (Cfla_0959, D5UKP8)
  (S)-malate = fumarate + H2O [RHEA:12460]

Sub-pathway: oxaloacetate from (S)-malate (quinone route)
Step 1 of 1: malate dehydrogenase (quinone) (EC 1.1.5.4). Genes: mqo (Cfla_1908, D5UEZ4)
  (S)-malate + a quinone = a quinol + oxaloacetate [RHEA:46012]

Sub-pathway: isocitrate from oxaloacetate
Step 1 of 2: citrate synthase (unknown stereospecificity) (EC 2.3.3.16); citrate (Si)-synthase (EC 2.3.3.1). Genes: Cfla_0995 (D5UKT3)
  oxaloacetate + acetyl-CoA + H2O = citrate + CoA + H(+) [RHEA:16845]
Step 2 of 2: aconitate hydratase (EC 4.2.1.3). Genes: Cfla_1712 (D5UEE9)
  citrate = D-threo-isocitrate [RHEA:10336]
